MapMan bin: Amino acid metabolism > degradation > branched-chain amino acid > leucine > methylcrotonoyl-CoA carboxylase heterodimer > subunit alpha
Species: Fragaria vesca
Database: MapMan bin assignment (PLAZA 5.0)
Identifier: 4.2.7.5.1.1
Parent bin: Amino acid metabolism > degradation > branched-chain amino acid > leucine > methylcrotonoyl-CoA carboxylase heterodimer

Genes assigned to this bin (1):
- FvH4_2g23110
